Organism: Pan troglodytes

Ligands in cell-cell communication lists:
- [this receptor] (Protocadherin beta-10): listed by ConnectomeDB2025; inferred from the human pair; PMID 25171406

Receptor: PCDHB10
Protein name: Protocadherin beta-10